L-histidine degradation into L-glutamate in Leyella stercorea

Class: Amino-acid degradation. Proteins placed by automatic annotation (unreviewed entries).

Sub-pathway: N-formimidoyl-L-glutamate from L-histidine
Step 2 of 3: urocanate hydratase (EC 4.2.1.49). Genes: DW060_08980 (A0A3R6FIH7)
  4-imidazolone-5-propanoate = trans-urocanate + H2O [RHEA:13101]
Step 3 of 3: imidazolonepropionase (EC 3.5.2.7). Genes: DW060_08990 (A0A3R6G2P7)
  4-imidazolone-5-propanoate + H2O = N-formimidoyl-L-glutamate [RHEA:23660]

Not placed at a step:
Other members. Genes: ftcD (DW060_08975, A0A415GJD0)
